Organism: Anopheles christyi. Proteins placed by automatic annotation (unreviewed entries).

Sub-pathway: L-glutamate from 2-oxoglutarate and L-glutamine (NAD(+) route)
Step 1 of 1: glutamate synthase (NADH) (EC 1.4.1.14). Genes: ACHR005267 (A0A182K3D2)
  2 L-glutamate + NAD(+) = L-glutamine + 2-oxoglutarate + NADH + H(+) [RHEA:13753]

Pathway: L-glutamate biosynthesis via GLT pathway (amino-acid biosynthesis) in Anopheles christyi.
